Tetrahydrofolate biosynthesis in Litorimonas taeanensis

Class: Cofactor biosynthesis. Proteins placed by automatic annotation (unreviewed entries).

Sub-pathway: 2-amino-4-hydroxy-6-hydroxymethyl-7,8-dihydropteridine diphosphate from 7,8-dihydroneopterin triphosphate
Step 3 of 4: dihydroneopterin aldolase (EC 4.1.2.25). Genes: DES40_0560 (A0A420WJR1)
  7,8-dihydroneopterin = 6-hydroxymethyl-7,8-dihydropterin + glycolaldehyde [RHEA:10540]

Sub-pathway: 7,8-dihydrofolate from 2-amino-4-hydroxy-6-hydroxymethyl-7,8-dihydropteridine diphosphate and 4-aminobenzoate
Step 1 of 2: dihydropteroate synthase (EC 2.5.1.15). Genes: DES40_1113 (A0A420WL81)
  (7,8-dihydropterin-6-yl)methyl diphosphate + 4-aminobenzoate = 7,8-dihydropteroate + diphosphate [RHEA:19949]
Step 2 of 2: tetrahydrofolate synthase (EC 6.3.2.17); dihydrofolate synthase (EC 6.3.2.12). Genes: DES40_0135 (A0A420WIH9)
  (6S)-5,6,7,8-tetrahydrofolyl-(gamma-L-Glu)(n) + L-glutamate + ATP = (6S)-5,6,7,8-tetrahydrofolyl-(gamma-L-Glu)(n+1) + ADP + phosphate + H(+) [RHEA:10580]
  7,8-dihydropteroate + L-glutamate + ATP = 7,8-dihydrofolate + ADP + phosphate + H(+) [RHEA:23584]
  10-formyltetrahydrofolyl-(gamma-L-Glu)(n) + L-glutamate + ATP = 10-formyltetrahydrofolyl-(gamma-L-Glu)(n+1) + ADP + phosphate + H(+) [RHEA:51904]
  (6R)-5,10-methylenetetrahydrofolyl-(gamma-L-Glu)(n) + L-glutamate + ATP = (6R)-5,10-methylenetetrahydrofolyl-(gamma-L-Glu)(n+1) + ADP + phosphate + H(+) [RHEA:51912]

Sub-pathway: 5,6,7,8-tetrahydrofolate from 7,8-dihydrofolate
Step 1 of 1: dihydrofolate reductase (EC 1.5.1.3). Genes: DES40_1003 (A0A420WL92)
  (6S)-5,6,7,8-tetrahydrofolate + NADP(+) = 7,8-dihydrofolate + NADPH + H(+) [RHEA:15009]
